Pathway: mRNA surveillance pathway - Lingula anatina
KEGG pathway lak03015
Organism: Lingula anatina (Eukaryotes > Animals > other Protostomes > Brachiopoda)
Derived from the reference map by orthology, which does not show that the pathway is active here.
Class: Genetic Information Processing > Translation

## Interactions and regulation (reference wiring, genes placed by orthology)
* LOC106175936/106181437 [NCBP1] binds 106167114 [NCBP2] and 106159544 [UPF1].
* 106156364 [NUDT21]/106156365 [NUDT21] binds 106154731 [CPSF6_7]/106156205 [CPSF6_7].
* 106154821 [CLP1] binds 106180496 [PCF11].
* The complex of 106165838 [FIP1L1] + 106169923 [CPSF3] + 106154849 [CPSF2] + 106173820 [CPSF1] + 106154802 [CPSF4] binds the complex of 106161218 [PFS2]/106177714 [PFS2] + LOC106151330 + 106156042 [PPP1C] group (106156042 [PPP1C], 106156732 [PPP1C], 106159586 [PPP1C], 106162205 [PPP1C]) + 106177723 [SSU72].
* 106169786 [NXF]/106173947 [NXF] binds 106181279 [NXT1_2].
* 106181495 [SYMPK] binds the complex of 106157402 [CSTF1]/106169440 [CSTF1] + 106155469 [CSTF2]/106163430 [CSTF2] + 106178168 [CSTF3].
* 106150445 [MSI]/106153861 [MSI] binds 106168552 [PABPC].
* 106151134 [ETF1] binds the complex of 106159544 [UPF1] + 106154323 [UPF2] + 106180265 [UPF3].
* The complex of 106159544 [UPF1] + 106154323 [UPF2] + 106180265 [UPF3] binds 106152696 [ERF3].
* 106152696 [ERF3] binds 106168552 [PABPC].
* 106178811 [SMG1] binds LOC106170761 group (LOC106170761, 106161609 [PPP2R1], 106153701 [PPP2R2], 106156994 [PPP2R3], 106176915 [PPP2R3], 106176948 [PPP2R3], 106157885 [PPP2R5], 106165252 [PPP2R5]) and 106161516 [SMG7]/106178558 [SMG7].
* 106178811 [SMG1] activates 106159544 [UPF1] by phosphorylation and binding.
* 106161516 [SMG7]/106178558 [SMG7] binds 106158056 [SMG5] and 106159544 [UPF1].
* 106158056 [SMG5] binds 106159544 [UPF1].
* LOC106170761 group binds 106158056 [SMG5] and 106153649 [SMG6].
* 106153649 [SMG6] binds 106159544 [UPF1].
* 106168768 [HBS1]/106176647 [HBS1] binds 106164713 [PELO]/112041771 [PELO].

## Genes
* LOC106175936 (106175936): nuclear cap-binding protein subunit 1 [K12882]
* 106181437: nuclear cap-binding protein subunit 1-like [K12882]
* 106167114: nuclear cap-binding protein subunit 2 [K12883]
* 106180265: regulator of nonsense transcripts 3A [K14328]
* 106171418: RNA-binding protein 8A [K12876]
* 106163581: protein mago nashi homolog 2 [K12877]
* 106169811: eukaryotic initiation factor 4A-III [K13025; EC 5.6.2.7]
* 106174137: histone deacetylase complex subunit SAP18 [K14324]
* 106172400: pinin [K13114]
* 106169195: apoptotic chromatin condensation inducer in the nucleus isoform X1 [K12875]
* 106160340: RNA-binding protein with serine-rich domain 1 [K14325]
* 106161904: RNA-binding protein with serine-rich domain 1-B-like [K14325]
* 106159727: THO complex subunit 4 [K12881]
* 106174268: ATP-dependent RNA helicase DDX19A [K18655; EC 5.6.2.7]
* LOC106154009 (106154009): nucleoporin GLE1 [K18723]
* 106169786: nuclear RNA export factor 1-like [K14284]
* 106173947: nuclear RNA export factor 1 [K14284]
* 106181279: NTF2-related export protein 2 [K14285]
* 106151493: spliceosome RNA helicase DDX39B [K12812; EC 5.6.2.7]
* 106176065: spliceosome RNA helicase DDX39B [K12812; EC 5.6.2.7]
* 106177671: partner of Y14 and mago [K14294]
* 106177672: partner of Y14 and mago-like [K14294]
* 106165125: serine/arginine repetitive matrix protein 1 isoform X1 [K13171]
* 106174166: mRNA cap guanine-N7 methyltransferase [K00565; EC 2.1.1.56]
* 106150805: 29 kDa ribonucleoprotein, chloroplastic [K13098]
* 106181033: uncharacterized protein LOC106181033 isoform X1 [K13098]
* LOC106159635 (106159635): TAR DNA-binding protein 43 [K23600]
* 106169529: polyadenylate-binding protein 2 [K14396]
* 106174179: polyadenylate-binding protein 2-B [K14396]
* 106156364: cleavage and polyadenylation specificity factor subunit 5-like [K14397]
* 106156365: cleavage and polyadenylation specificity factor subunit 5-like [K14397]
* 106154731: cleavage and polyadenylation specificity factor subunit 6-like [K14398]
* 106156205: cleavage and polyadenylation specificity factor subunit 6 [K14398]
* 106167180: poly(A) polymerase type 3 [K14376; EC 2.7.7.19]
* 106154821: polyribonucleotide 5'-hydroxyl-kinase Clp1-like [K14399; EC 2.7.1.78]
* 106180496: pre-mRNA cleavage complex 2 protein Pcf11 isoform X1 [K14400]
* 106173820: cleavage and polyadenylation specificity factor subunit 1-like [K14401]
* 106154849: cleavage and polyadenylation specificity factor subunit 2 [K14402]
* 106169923: cleavage and polyadenylation specificity factor subunit 3 [K14403; EC 3.1.27.-]
* 106154802: cleavage and polyadenylation specificity factor subunit 4 [K14404]
* 106165838: pre-mRNA 3'-end-processing factor FIP1 isoform X1 [K14405]
* 106161218: pre-mRNA 3' end processing protein WDR33-like [K15542]
* 106177714: pre-mRNA 3' end processing protein WDR33 [K15542]
* LOC106151330 (106151330): WD repeat-containing protein 82 [K14962]
* 106156042: serine/threonine-protein phosphatase PP1 isoform X1 [K06269; EC 3.1.3.16]
* 106156732: serine/threonine-protein phosphatase PP1-gamma catalytic subunit B isoform X1 [K06269; EC 3.1.3.16]
* 106159586: serine/threonine-protein phosphatase PP1-beta catalytic subunit [K06269; EC 3.1.3.16]
* 106162205: serine/threonine-protein phosphatase alpha-2 isoform isoform X1 [K06269; EC 3.1.3.16]
* 106177723: RNA polymerase II subunit A C-terminal domain phosphatase SSU72 [K15544; EC 3.1.3.16]
* 106157402: cleavage stimulation factor subunit 1 [K14406]
* 106169440: cleavage stimulation factor subunit 1 [K14406]
* 106155469: cleavage stimulation factor subunit 2 isoform X1 [K14407]
* 106163430: cleavage stimulation factor subunit 2-like [K14407]
* 106178168: cleavage stimulation factor subunit 3 isoform X1 [K14408]
* 106181495: symplekin [K06100]
* 106150445: DAZ-associated protein 1 isoform X1 [K14411]
* 106153861: RNA-binding protein Musashi homolog 2 isoform X1 [K14411]
* 106168552: polyadenylate-binding protein 4-like [K13126]
* 106151134: eukaryotic peptide chain release factor subunit 1 [K03265]
* 106152696: eukaryotic peptide chain release factor GTP-binding subunit ERF3A isoform X1 [K03267]
* 106159544: regulator of nonsense transcripts 1 [K14326; EC 5.6.2.5, 5.6.2.3]
* 106154323: regulator of nonsense transcripts 2 [K14327]
* 106178811: serine/threonine-protein kinase SMG1 [K08873; EC 2.7.11.1]
* 106161516: protein SMG7-like [K14409]
* 106178558: protein SMG7 [K14409]
* 106158056: protein SMG5 [K11125]
* 106153649: telomerase-binding protein EST1A [K11124; EC 3.1.-.-]
* LOC106170761 (106170761): serine/threonine-protein phosphatase 2A catalytic subunit beta isoform [K04382; EC 3.1.3.16]
* 106161609: serine/threonine-protein phosphatase 2A 65 kDa regulatory subunit A alpha isoform-like isoform X2 [K03456]
* 106153701: serine/threonine-protein phosphatase 2A 55 kDa regulatory subunit B beta isoform isoform X1 [K04354]
* 106156994: serine/threonine-protein phosphatase 2A regulatory subunit B'' subunit beta-like [K11583]
* 106176915: serine/threonine-protein phosphatase 2A regulatory subunit B'' subunit gamma isoform X1 [K11583]
* 106176948: serine/threonine-protein phosphatase 2A regulatory subunit B'' subunit beta isoform X1 [K11583]
* 106157885: serine/threonine-protein phosphatase 2A 56 kDa regulatory subunit gamma isoform isoform X1 [K11584]
* 106165252: serine/threonine-protein phosphatase 2A 56 kDa regulatory subunit epsilon isoform isoform X1 [K11584]
* 106168768: HBS1-like protein [K14416]
* 106176647: HBS1-like protein [K14416]
* 106164713: protein pelota homolog isoform X1 [K06965]
* 112041771: protein pelota homolog [K06965]
